Organism: Homo sapiens

Components:
1. RPL13 (Large ribosomal subunit protein eL13, UniProt P26373)
2. RPL35 (Large ribosomal subunit protein uL29, UniProt P42766)
3. RPL5 (Large ribosomal subunit protein uL18, UniProt P46777)
4. RPS10 (Small ribosomal subunit protein eS10, UniProt P46783)
5. RPL14 (Large ribosomal subunit protein eL14, UniProt P50914)
6. RPS8 (Small ribosomal subunit protein eS8, UniProt P62241)
7. RPL30 (Large ribosomal subunit protein eL30, UniProt P62888)
8. EIF4G1 (Eukaryotic translation initiation factor 4 gamma 1, UniProt Q04637)
9. G3BP1 (Ras GTPase-activating protein-binding protein 1, UniProt Q13283)
10. LARP1 (La-related protein 1, UniProt Q6PKG0)
11. LARP4 (La-related protein 4, UniProt Q71RC2)
12. SERBP1 (SERPINE1 mRNA-binding protein 1, UniProt Q8NC51)
13. RPL10L (Ribosomal protein uL16-like, UniProt Q96L21)
14. NFU1 (NFU1 iron-sulfur cluster scaffold homolog, mitochondrial, UniProt Q9UMS0)

Evidence: machine learning method evidence used in automatic assertion (ECO:0008004)

Complex: Predicted complex EIF4G1-G3BP1-LARP1-LARP4 and others
Complex Portal accession: CPX-26269